L-phenylalanine biosynthesis in Rhodovulum euryhalinum

Class: Amino-acid biosynthesis. Proteins placed by automatic annotation (unreviewed entries).

Sub-pathway: phenylpyruvate from prephenate
Step 1 of 1: prephenate dehydratase (EC 4.2.1.51). Genes: EV655_10562 (A0A4R2KHX5)
  prephenate + H(+) = 3-phenylpyruvate + CO2 + H2O [RHEA:21648]
